Pathway: Carotenoid biosynthesis - Rhodothermus marinus DSM 4252
KEGG pathway rmr00906
Organism: Rhodothermus marinus DSM 4252 (Prokaryotes > Bacteria > Rhodothermota > Rhodothermus)
Derived from the reference map by orthology, which does not show that the pathway is active here.
Class: Metabolism > Metabolism of terpenoids and polyketides

Lycopene biosynthesis, geranylgeranyl-PP => lycopene (module M00097, complete in this genome)
1) Geranylgeranyl diphosphate => Prephytoene diphosphate. 2 Geranylgeranyl diphosphate <=> Diphosphate + Prephytoene diphosphate (R02065, EC 2.5.1.32). Catalysed by 15-cis-phytoene synthase: Rmar_1601.
2) Prephytoene diphosphate => 15-cis-Phytoene. Prephytoene diphosphate <=> Diphosphate + 15-cis-Phytoene (R04218, EC 2.5.1.32). Catalysed by 15-cis-phytoene synthase: Rmar_1601.
3) 15-cis-Phytoene => 15,9'-dicis-Phytofluene. Reaction R09653. No gene is listed for this step.
4) 15,9'-dicis-Phytofluene => 9,15,9'-tricis-zeta-Carotene. Reaction R09654. No gene is listed for this step.
5) 9,15,9'-tricis-zeta-Carotene => 9,9'-dicis-zeta-Carotene. Reaction R09655. No gene is listed for this step.
6) 9,9'-dicis-zeta-Carotene => 7,9,9'-tricis-Neurosporene. Reaction R09656. No gene is listed for this step.
7) 7,9,9'-tricis-Neurosporene => 7,9,7',9'-tetracis-Lycopene. Reaction R09658. No gene is listed for this step.
8) 7,9,7',9'-tetracis-Lycopene => Lycopene. Reaction R07512. No gene is listed for this step.
9) From the product of step 2: 15-cis-Phytoene => all-trans-Phytofluene. 15-cis-Phytoene + Acceptor <=> all-trans-Phytofluene + Reduced acceptor (R09692, EC 1.3.99.28, 1.3.99.29, 1.3.99.31). Catalysed by phytoene desaturase: Rmar_1598.
10) all-trans-Phytofluene => all-trans-zeta-Carotene. all-trans-Phytofluene + Acceptor <=> all-trans-zeta-Carotene + Reduced acceptor (R04787, EC 1.3.99.28, 1.3.99.29, 1.3.99.31). Catalysed by phytoene desaturase: Rmar_1598.
11) all-trans-zeta-Carotene => all-trans-Neurosporene. all-trans-zeta-Carotene + Reduced acceptor + Oxygen <=> all-trans-Neurosporene + 2 H2O + Acceptor (R04798, EC 1.3.99.26, 1.3.99.28, 1.3.99.31). Catalysed by phytoene desaturase: Rmar_1598.
12) all-trans-Neurosporene => Lycopene. all-trans-Neurosporene + Reduced acceptor + Oxygen <=> Lycopene + Acceptor + 2 H2O (R04800, EC 1.3.99.26, 1.3.99.31). Catalysed by phytoene desaturase: Rmar_1598.

Zeaxanthin biosynthesis, lycopene => beta-carotene => zeaxanthin (module M01045, partly present)
1) Lycopene <=> gamma-Carotene (R05341, EC 5.5.1.19). Catalysed by lycopene beta-cyclase: Rmar_1608.
2) gamma-Carotene <=> beta-Carotene (R03824, EC 5.5.1.19). Catalysed by lycopene beta-cyclase: Rmar_1608.
3) beta-Carotene => beta-Cryptoxanthin. Reaction R07558. No gene is listed for this step.
4) beta-Cryptoxanthin => Zeaxanthin. Reaction R07559. No gene is listed for this step.

Further reactions
Prephytoene diphosphate => 15-cis-Phytoene. Prephytoene diphosphate <=> all-trans-Phytoene + Diphosphate (R07270, EC 2.5.1.32). Catalysed by 15-cis-phytoene synthase: Rmar_1601.

Modules complete in this genome
Lycopene biosynthesis, geranylgeranyl-PP => lycopene (M00097)
